TRNA-queuosine biosynthesis in Helcococcus kunzii ATCC 51366

Class: tRNA modification. Proteins placed by automatic annotation (unreviewed entries).

Member: tRNA-guanosine(34) preQ1 transglycosylase (EC 2.4.2.29). Genes: tgt (HMPREF9709_00803, H3NN92)
  7-aminomethyl-7-carbaguanine + guanosine(34) in tRNA = 7-aminomethyl-7-carbaguanosine(34) in tRNA + guanine [RHEA:24104]
Member: S-adenosylmethionine:tRNA ribosyltransferase-isomerase (EC 2.4.99.17). Genes: queA (HMPREF9709_00804, H3NN93)
  7-aminomethyl-7-carbaguanosine(34) in tRNA + S-adenosyl-L-methionine = epoxyqueuosine(34) in tRNA + adenine + L-methionine + 2 H(+) [RHEA:32155]
Member: epoxyqueuosine reductase (EC 1.17.99.6). Genes: queH (HMPREF9709_00383, H3NM22)
  epoxyqueuosine(34) in tRNA + AH2 = queuosine(34) in tRNA + A + H2O [RHEA:32159]
